# One carbon pool by folate - Rickettsia endosymbiont of Cimex lectularius
KEGG pathway rex00670
Organism: Rickettsia endosymbiont of Cimex lectularius (Prokaryotes > Bacteria > Alphaproteobacteria > Rickettsia)
Projected from a reference pathway through KEGG orthologs, so not all of it need apply to this organism.
Class: Metabolism > Metabolism of cofactors and vitamins

C1-unit interconversion, prokaryotes (module M00140, partly present)
1) Tetrahydrofolate <=> 5,10-Methylenetetrahydrofolate. 5,10-Methylenetetrahydrofolate + Glycine + H2O <=> Tetrahydrofolate + L-Serine (R00945, EC 2.1.2.1). Catalysed by glycine hydroxymethyltransferase: LF884_03460.
2) 5,10-Methylenetetrahydrofolate <=> 5,10-Methenyltetrahydrofolate. 5,10-Methylenetetrahydrofolate + NADP+ <=> 5,10-Methenyltetrahydrofolate + NADPH (R01220, EC 1.5.1.5). Catalysed by methylenetetrahydrofolate dehydrogenase (NADP+) / methenyltetrahydrofolate cyclohydrolase: LF884_05915.
3) 5,10-Methenyltetrahydrofolate <=> 10-Formyltetrahydrofolate. 5,10-Methenyltetrahydrofolate + H2O <=> 10-Formyltetrahydrofolate + H+ (R01655, EC 3.5.4.9). Catalysed by methylenetetrahydrofolate dehydrogenase (NADP+) / methenyltetrahydrofolate cyclohydrolase: LF884_05915.
4) 10-Formyltetrahydrofolate <=> Tetrahydrofolate. Reaction R00943. No gene is listed for this step.

Further reactions
- L-Methionine => S-Adenosyl-L-methionine. Orthophosphate + Diphosphate + S-Adenosyl-L-methionine <=> ATP + L-Methionine + H2O (R00177, EC 2.5.1.6). Catalysed by S-adenosylmethionine synthetase: metK (LF884_05160).
- 5,10-Methylenetetrahydrofolate <=> Tetrahydrofolate. 5,10-Methylenetetrahydrofolate + dUMP + NADPH + H+ <=> Tetrahydrofolate + dTMP + NADP+ (R06613, EC 2.1.1.148). Catalysed by thymidylate synthase (FAD): thyX (LF884_04125).

Other genes on the map
- lpdA (LF884_01665): (GenBank) dihydrolipoyl dehydrogenase [K00382; EC 1.8.1.4]
- lpdA (LF884_04740): (GenBank) dihydrolipoyl dehydrogenase [K00382; EC 1.8.1.4]
